A KEGG organism pathway
Organism: Anoxybacterium hadale (Prokaryotes > Bacteria > Clostridia > Anoxybacterium)
Genes are placed on KEGG's reference pathway by orthology. The organism may not use every step.
Only part of this genome's gene assignments is listed here.

Reaction sequence 1:
Step 1: Dimethylallyl diphosphate + Isopentenyl diphosphate => Geranyl diphosphate. Dimethylallyl diphosphate + Isopentenyl diphosphate <=> Diphosphate + Geranyl diphosphate (R01658, EC 2.5.1.1). Catalysed by geranylgeranyl diphosphate synthase, type II: FRZ06_04990.
Step 2: Geranyl diphosphate + Isopentenyl diphosphate => trans,trans-Farnesyl diphosphate. Geranyl diphosphate + Isopentenyl diphosphate <=> Diphosphate + trans,trans-Farnesyl diphosphate (R02003, EC 2.5.1.10). Catalysed by geranylgeranyl diphosphate synthase, type II: FRZ06_04990.
Step 3: trans,trans-Farnesyl diphosphate + Isopentenyl diphosphate => Geranylgeranyl diphosphate. trans,trans-Farnesyl diphosphate + Isopentenyl diphosphate <=> Diphosphate + Geranylgeranyl diphosphate (R02061, EC 2.5.1.29). Catalysed by geranylgeranyl diphosphate synthase, type II: FRZ06_04990.

Further reactions:
Acetyl-CoA <=> Acetoacetyl-CoA. 2 Acetyl-CoA <=> CoA + Acetoacetyl-CoA (R00238, EC 2.3.1.9). Catalysed by acetyl-CoA C-acetyltransferase: FRZ06_12880.
D-Glyceraldehyde 3-phosphate + Pyruvate <=> 1-Deoxy-D-xylulose 5-phosphate. Pyruvate + D-Glyceraldehyde 3-phosphate <=> 1-Deoxy-D-xylulose 5-phosphate + CO2 (R05636, EC 2.2.1.7). Catalysed by 1-deoxy-D-xylulose-5-phosphate synthase: dxs (FRZ06_04995).
2-C-Methyl-D-erythritol 2,4-cyclodiphosphate => 1-Hydroxy-2-methyl-2-butenyl 4-diphosphate. 2-C-Methyl-D-erythritol 2,4-cyclodiphosphate + 2 Reduced ferredoxin <=> 1-Hydroxy-2-methyl-2-butenyl 4-diphosphate + H2O + 2 Oxidized ferredoxin (R08689, EC 1.17.7.1). Catalysed by (E)-4-hydroxy-3-methylbut-2-enyl-diphosphate synthase: ispG (FRZ06_03965).
2-C-Methyl-D-erythritol 2,4-cyclodiphosphate => 1-Hydroxy-2-methyl-2-butenyl 4-diphosphate. 1-Hydroxy-2-methyl-2-butenyl 4-diphosphate + H2O + Oxidized flavodoxin <=> 2-C-Methyl-D-erythritol 2,4-cyclodiphosphate + Reduced flavodoxin (R10859, EC 1.17.7.3). Catalysed by (E)-4-hydroxy-3-methylbut-2-enyl-diphosphate synthase: ispG.
trans,trans-Farnesyl diphosphate => di-trans,poly-cis-Undecaprenyl diphosphate. trans,trans-Farnesyl diphosphate + 8 Isopentenyl diphosphate <=> di-trans,poly-cis-Undecaprenyl diphosphate + 8 Diphosphate (R06447, EC 2.5.1.31). Catalysed by undecaprenyl diphosphate synthase: FRZ06_07860.

The pathway described above: Terpenoid backbone biosynthesis - Anoxybacterium hadale
KEGG pathway ahad00900
Class: Metabolism > Metabolism of terpenoids and polyketides

Terpenoids, also known as isoprenoids, are a large class of natural products consisting of isoprene (C5) units. There are two biosynthetic pathways, the mevalonate pathway and the non-mevalonate pathway or the MEP/DOXP pathway, for the terpenoid building blocks: isopentenyl diphosphate (IPP) and dimethylallyl diphosphate (DMAPP). The action of prenyltransferases then generates higher-order building blocks: geranyl diphosphate (GPP), farsenyl diphosphate (FPP), and geranylgeranyl diphosphate (GGPP), which are the precursors of monoterpenoids (C10), sesquiterpenoids (C15), and diterpenoids (C20), respectively. Condensation of these building blocks gives rise to the precursors of sterols (C30) and carotenoids (C40). The MEP/DOXP pathway is absent in higher animals and fungi, but in green plants the MEP/DOXP and mevalonate pathways co-exist in separate cellular compartments. The MEP/DOXP pathway, operating in the plastids, is responsible for the formation of essential oil monoterpenes and linalyl acetate, some sesquiterpenes, diterpenes, and carotenoids and phytol. The mevalonate pathway, operating in the cytosol, gives rise to triterpenes, sterols, and most sesquiterpenes.
